Organism: Magnolia biondii
Source: MapMan bin assignment (PLAZA 5.0)

Genes assigned to this bin (4):
MBI18_g34077_MAGBIO, MBI06_g29670_MAGBIO, MBI03_g35247_MAGBIO, MBI04_g02074_MAGBIO

MapMan bin: RNA biosynthesis > transcriptional regulation > transcriptional repression > LEUNIG-SEUSS repressor complex > adapter component SEU/SLK
Identifier: 15.5.51.6.2
Parent bin: RNA biosynthesis > transcriptional regulation > transcriptional repression > LEUNIG-SEUSS repressor complex
